Protoporphyrin-IX biosynthesis in Photobacterium swingsii

Class: Porphyrin-containing compound metabolism. Proteins placed by automatic annotation (unreviewed entries).

Sub-pathway: 5-aminolevulinate from L-glutamyl-tRNA(Glu)
Step 1 of 2: glutamyl-tRNA reductase (EC 1.2.1.70). Genes: hemA (C9I94_00370, A0A0J8V552)
  (S)-4-amino-5-oxopentanoate + tRNA(Glu) + NADP(+) = L-glutamyl-tRNA(Glu) + NADPH + H(+) [RHEA:12344]
Step 2 of 2: glutamate-1-semialdehyde 2,1-aminomutase (EC 5.4.3.8). Genes: hemL (C9I94_23610, A0A2T3NTA7)
  (S)-4-amino-5-oxopentanoate = 5-aminolevulinate [RHEA:14265]

Sub-pathway: coproporphyrinogen-III from 5-aminolevulinate
Step 1 of 4: porphobilinogen synthase (EC 4.2.1.24). Genes: C9I94_22295 (A0A0J8XVK1)
  2 5-aminolevulinate = porphobilinogen + 2 H2O + H(+) [RHEA:24064]
Step 2 of 4: hydroxymethylbilane synthase (EC 2.5.1.61). Genes: hemC (C9I94_22335, A0A0J8XVK6)
  4 porphobilinogen + H2O = hydroxymethylbilane + 4 NH4(+) [RHEA:13185]
Step 3 of 4: uroporphyrinogen-III synthase (EC 4.2.1.75). Genes: C9I94_22330 (A0A0J8V7H2)
  hydroxymethylbilane = uroporphyrinogen III + H2O [RHEA:18965]
Step 4 of 4: uroporphyrinogen decarboxylase (EC 4.1.1.37). Genes: hemE (C9I94_20995, A0A0J8V8I0)
  uroporphyrinogen III + 4 H(+) = coproporphyrinogen III + 4 CO2 [RHEA:19865]

Sub-pathway: protoporphyrinogen-IX from coproporphyrinogen-III (AdoMet route)
Step 1 of 1: coproporphyrinogen dehydrogenase (EC 1.3.98.3). Genes: hemN (C9I94_22485, A0A0J8V8B6)
  coproporphyrinogen III + 2 S-adenosyl-L-methionine = protoporphyrinogen IX + 2 5'-deoxyadenosine + 2 L-methionine + 2 CO2 [RHEA:15425]

Sub-pathway: protoporphyrinogen-IX from coproporphyrinogen-III (O2 route)
Step 1 of 1: coproporphyrinogen oxidase (EC 1.3.3.3). Genes: hemF (C9I94_22700, A0A0J8V813), hemF (C9I94_17965, A0A0J8XVA0)
  coproporphyrinogen III + O2 + 2 H(+) = protoporphyrinogen IX + 2 CO2 + 2 H2O [RHEA:18257]

Sub-pathway: protoporphyrin-IX from protoporphyrinogen-IX
Step 1 of 1: protoporphyrinogen IX dehydrogenase (quinone) (EC 1.3.5.3). Genes: hemG (C9I94_23095, A0A0J8XVC2)
  protoporphyrinogen IX + 3 a menaquinone = protoporphyrin IX + 3 a menaquinol [RHEA:27409]
  protoporphyrinogen IX + 3 a ubiquinone = protoporphyrin IX + 3 a ubiquinol [RHEA:63936]
  protoporphyrinogen IX + 3 a quinone = protoporphyrin IX + 3 a quinol [RHEA:65032]
